Central Metabolism in Intrasporangium oryzae NRRL B 24470
Subsystem of EMBL GEMs Intrasporangium oryzae NRRL B 24470, a genome-scale metabolic model of Intrasporangium oryzae NRRL B 24470. It holds 6 reactions and 12 genes.
The model file names no subsystems; reactions are grouped by the subsystem or pathway that their identifiers have in BiGG, VMH, KEGG or MetaCyc, so a group may be only a fragment of its pathway.

- Butanoyl-CoA <-> Isobutyryl-CoA in the cytosol. Isobutyryl-CoA mutase (EC 5.4.99.13), encoded by WP_034801953.1 and WP_034802092.1.
- Myo-Inositol + Nicotinamide adenine dinucleotide -> H+ + Nicotinamide adenine dinucleotide - reduced + 2-Inosose in the cytosol. Inositol 2-dehydrogenase (EC 1.1.1.18), encoded by WP_034802868.1 or WP_034803797.1 or WP_051510442.1.
- Acetoacetate + Succinyl-CoA -> Acetoacetyl-CoA + Succinate in the cytosol. 3-oxoacid CoA-transferase (Succinyl-CoA: acetoacetate) (EC 2.8.3.5), encoded by WP_034808907.1 or (WP_034808907.1 and WP_051510947.1).
- Menaquinone 8 [cytosol] + Succinate [cytosol] + 2 H+ [periplasm] -> Fumarate [cytosol] + 2 H+ [cytosol] + Menaquinol 8 [cytosol]. Fumarate reductase / succinate dehydrogenase (irreversible) (periplasmic, membrane potential dissipating), encoded by WP_034801971.1 and WP_034801974.1 and WP_084327935.1.
- Coenzyme A + Pyruvate + Ferredoxin (oxidized form 4:2) -> Acetyl-CoA + CO2 + H+ + Ferredoxin (reduced form 4:2) in the cytosol. Pyruvate synthase, encoded by WP_034806024.1.
- ATP + Phosphate + Pyruvate -> AMP + H+ + Phosphoenolpyruvate + Diphosphate in the cytosol. Pyruvate,phosphate dikinase. (EC 2.7.9.1), encoded by WP_084328271.1.

Genes: WP_034801971.1, WP_034801974.1, WP_084327935.1, WP_034801953.1, WP_034802092.1, WP_034802868.1, WP_034803797.1, WP_051510442.1, WP_034808907.1, WP_051510947.1, WP_034806024.1, WP_084328271.1